Nocardioides sp. dk884
======================

Carbohydrate-active enzymes of this genome, by CAZy family (locus or protein name [GenBank protein]).
Taxonomy ID: 2662361
Lineage: cellular organisms; Bacteria; Bacillati; Actinomycetota; Actinomycetes; Propionibacteriales; Nocardioidaceae; Nocardioides; unclassified Nocardioides
Glycoside Hydrolases (GH) in 29 proteins; GlycosylTransferases (GT) in 39 proteins; Polysaccharide Lyases (PL) in 2 proteins; Carbohydrate Esterases (CE) in 2 proteins; Carbohydrate-Binding Modules (CBM) in 8 proteins

GH1 (2): GFH29_17650 [QGA09017.1]; GFH29_19825 [QGA09390.1]
GH2 (1): GFH29_05890 [QGA06973.1]
GH3 (2): GFH29_06790 [QGA07121.1]; GFH29_16515 [QGA08819.1]
GH6 (2): GFH29_19975 [QGA09416.1]; GFH29_16135 [QGA08749.1]
GH13 (5): GFH29_03150 [QGA06499.1]; GFH29_01185 (TreY) [QGA06161.1]; GFH29_14040 [QGA08395.1]; GFH29_14045 (TreS) [QGA09729.1]; GFH29_17440 [QGA09809.1]
GH16 (2): GFH29_04150 [QGA06671.1]; GFH29_04145 [QGA06670.1]
GH18 (1): GFH29_08460 [QGA07417.1]
GH26 (1): GFH29_00870 [QGA06103.1]
GH65 (1): GFH29_09490 [QGA07601.1]
GH114 (1): GFH29_14135 [QGA09730.1]
GH178 (1): GFH29_10665 [QGA07812.1]
GH184 (2): GFH29_15460 [QGA08637.1]; GFH29_12190 [QGA08074.1]
GHnc (4): GFH29_02585 [QGA06404.1]; GFH29_15810 [QGA08695.1]; GFH29_04065 [QGA06655.1]; GFH29_15465 [QGA08638.1]
GT1 (3): GFH29_04090 (fragment) [QGA06659.1]; GFH29_10165 [QGA07720.1]; GFH29_04095 (fragment) [QGA06660.1]
GT2 (18): GFH29_15090 [QGA08574.1]; GFH29_04315 [QGA06698.1]; GFH29_04195 [QGA06678.1]; GFH29_15230 [QGA09759.1]; GFH29_00880 [QGA06105.1]; GFH29_15195 [QGA09757.1]; GFH29_04230 [QGA06683.1]; GFH29_16120 [QGA09784.1]; GFH29_15270 [QGA08604.1]; GFH29_02385 [QGA09521.1]; GFH29_04190 [QGA06677.1]; GFH29_07915 [QGA07318.1]; GFH29_15200 [QGA09758.1]; GFH29_09810 [QGA09652.1]; GFH29_17990 [QGA09074.1]; GFH29_04220 [QGA06682.1]; GFH29_15130 [QGA09755.1]; GFH29_04105 [QGA06662.1]
GT4 (6): GFH29_09125 [QGA07531.1]; GFH29_04265 [QGA06689.1]; GFH29_07920 [QGA07319.1]; GFH29_17985 [QGA09073.1]; GFH29_10675 [QGA07814.1]; GFH29_17580 (MshA) [QGA09813.1]
GT8 (1): GFH29_02390 [QGA06367.1]
GT20 (1): GFH29_03285 [QGA06519.1]
GT28 (1): GFH29_07620 (MurG) [QGA07267.1]
GT35 (1): GFH29_14035 (GlgP) [QGA08394.1]
GT39 (1): GFH29_17330 [QGA08968.1]
GT51 (3): GFH29_01410 [QGA06197.1]; GFH29_20175 [QGA09449.1]; GFH29_09480 [QGA07600.1]
GT81 (1): GFH29_17885 [QGA09057.1]
GT119 (3): GFH29_07615 (FtsW) [QGA07266.1]; GFH29_06145 (RodA) [QGA09593.1]; GFH29_00160 [QGA05986.1]
PL31 (1): GFH29_15240 [QGA08598.1]
PL44 (1): GFH29_16520 [QGA08820.1]
CE14 (2): GFH29_15855 (McA) [QGA08702.1]; GFH29_15500 (MshB) [QGA08645.1]
CBM6+CBMnc+CBMnc (1): GFH29_10875 [QGA07842.1]
CBM48+GH13 (4): GFH29_01190 (GlgX) [QGA06162.1]; GFH29_14055 (GlgB) [QGA08397.1]; GFH29_14020 (GlgX) [QGA08392.1]; GFH29_01180 (TreZ) [QGA06160.1]
CBM50 (1): GFH29_14980 [QGA08553.1]
CBM50+CBM50 (1): GFH29_12255 [QGA08087.1]